Organism: Mus musculus
Source: Rat Genome Database disease ontology annotations
Evidence codes: ISO sequence orthology

Genes annotated directly (3):
- Nphp1 (nephronophthisis 1 (juvenile) homolog (human)): ISO from CTD; ISO from OMIM; ISO from ClinVar PMID:10620543; 1 more
- Ahi1 (Abelson helper integration site 1): ISO PMID:17409309
- Nphp4 (nephronophthisis 4 (juvenile) homolog (human)): ISO PMID:15776426

Disease: Joubert syndrome 4
A Joubert syndrome that has material basis in deletions of the NPHP1 gene on chromosome 2q13.
Identifier: DOID:0110999
Synonyms: JBTS4; Joubert syndrome with renal defect
Parent terms: is a Joubert syndrome; is a cystic kidney disease; is a retinal degeneration
